EMBL GEMs Caballeronia sordidicola: Reactions with no subsystem
Organism: Caballeronia sordidicola
24 reactions and 19 genes.

reaction | equation | compartment | EC | gene rule | PMID
ALCD3: Alcohol dehydrogenase (propanol) | Nicotinamide adenine dinucleotide + 1-Propanol ⇌ H+ + Nicotinamide adenine dinucleotide - reduced + Propanal | cytosol | 1.1.1.202 | WP_060819717.1 | -
CYSS2 | O-Acetyl-L-serine + Thiosulfate → Acetate + S-Sulfo-L-cysteine | cytosol | 2.5.1.47 | WP_060856082.1 | -
CYSTS_2: Cystathionine b synthase | L-Homocysteine + L-Serine → H2O + L Cystathionine | cytosol | - | WP_060817380.1 | -
CYSTGL_1: Cystathionine g lyase | H2O + L Cystathionine → 2-Oxobutanoate + L-Cysteine + Ammonium | cytosol | - | - | -
Growth: Biomass reaction | 0.000215957 10-Formyltetrahydrofolate + 0.497466 L-Alanine + 0.000215957 S-Adenosyl-L-methionine + 0.286451 L-Arginine + 0.233442 L-Asparagine + 0.233442 L-Aspartate + 52.4155 ATP + 0.00504062 Calcium + 0.00504062 Chloride + 0.000557809 Coenzyme A + 9.68419e-05 Co2+ + 0.129292 CTP + 0.000686609 Cu2+ + 0.0886878 L-Cysteine + 0.0253397 DATP + 0.0261638 DCTP + 0.0261638 DGTP + 0.0253397 DTTP + 0.000215957 Flavin adenine dinucleotide oxidized + 0.00650293 Fe2+ + 0.00756142 Fe3+ + 0.254849 L-Glutamine + 0.254849 L-Glutamate + 0.59329 Glycine + 0.208303 GTP + 47.0666 H2O + 0.0917461 L-Histidine + 0.281354 L-Isoleucine + 0.189029 Potassium + 0.436303 L-Leucine + 0.332324 L-Lysine + 0.148832 L-Methionine + 0.00840103 Magnesium + 0.000215957 5,10-Methylenetetrahydrofolate + 0.000669178 Mn2+ + 9.68419e-05 Menaquinol 8 + 0.00177318 Nicotinamide adenine dinucleotide + 0.000432883 Nicotinamide adenine dinucleotide phosphate + 0.179414 L-Phenylalanine + 0.214074 L-Proline + 0.000215957 Pyridoxal 5'-phosphate + 0.000215957 Riboflavin + 0.208977 L-Serine + 0.004201 Sulfate + 0.000215957 5,6,7,8-Tetrahydrofolate + 0.000215957 Thiamine diphosphate + 0.245675 L-Threonine + 0.0550478 L-Tryptophan + 0.133541 L-Tyrosine + 0.0968419 Undecaprenyl-diphospho-N-acetylmuramoyl-(N-acetylglucosamine)-L-ala-D-glu-meso-2,6-diaminopimeloyl-D-ala-D-ala + 0.139553 UTP + 0.409798 L-Valine + 0.000330231 Zinc → 52.2462 ADP + 52.2462 H+ + 52.242 Phosphate + 0.749462 Diphosphate | cytosol | - | - | -
ECOAH5_2: 3 hydroxyacyl CoA dehydratase  3 hydroxydodecanoyl CoA | (S)-3-Hydroxydodecanoyl-CoA ⇌ H2O + Trans Dodec 2 enoyl CoA | cytosol | - | WP_060818216.1 or WP_060819635.1 | -
FLDO: NAD(P)H-flavin oxidoreductase | Reduced FMN + Nicotinamide adenine dinucleotide phosphate → FMN + H+ + Nicotinamide adenine dinucleotide phosphate - reduced | cytosol | 1.5.1.39 | WP_060817895.1 | -
FRNDPR2r_1: Ferredoxin : nadp reductase | H+ + Nicotinamide adenine dinucleotide - reduced + 2 Nicotinamide adenine dinucleotide phosphate + Ferredoxin (reduced form 4:2) → Nicotinamide adenine dinucleotide + 2 Nicotinamide adenine dinucleotide phosphate - reduced + Ferredoxin (oxidized form 4:2) | cytosol | - | WP_099050560.1 | -
GRXR: Glutaredoxin reductase | Glutaredoxin (oxidized) + 2 Reduced glutathione → Glutaredoxin (reduced) + Oxidized glutathione | cytosol | 1.8.4.2 | WP_056358080.1 or WP_060858910.1 | -
GTHPe_1: Glutathione peroxidase | Oxidized glutathione + 2 H2O ⇌ 2 Reduced glutathione + Hydrogen peroxide | extracellular space | - | WP_060816801.1 | -
HACD1_2: 3 hydroxyacyl CoA dehydrogenase  acetoacetyl CoA | Acetoacetyl-CoA + H+ + Nicotinamide adenine dinucleotide - reduced ⇌ Nicotinamide adenine dinucleotide + S 3 Hydroxybutyryl CoA | cytosol | - | WP_060817237.1 | -
ECOAH1_2: 3 hydroxyacyl CoA dehydratase  3 hydroxybutanoyl CoA | S 3 Hydroxybutyryl CoA ⇌ Crotonoyl-CoA + H2O | cytosol | - | WP_060818216.1 or WP_060819635.1 | -
KAT2: 3-ketoacyl-CoA thiolase | 3-Oxohexanoyl-CoA + Coenzyme A → Acetyl-CoA + Butanoyl-CoA | cytosol | 2.3.1.9 | WP_060817414.1 or WP_060818963.1 | -
HMGCOASi: Hydroxymethylglutaryl CoA synthase (ir) | Acetoacetyl-CoA + Acetyl-CoA + H2O → Coenzyme A + H+ + Hydroxymethylglutaryl CoA | cytosol | 2.3.3.10 | - | -
KAT3: 3-ketoacyl-CoA thiolase | 3-Oxooctanoyl-CoA + Coenzyme A → Acetyl-CoA + Hexanoyl-CoA (n-C6:0CoA) | cytosol | 2.3.1.9 | WP_060818963.1 | -
KAT4: 3-ketoacyl-CoA thiolase | 3-Oxodecanoyl-CoA + Coenzyme A → Acetyl-CoA + Octanoyl-CoA (n-C8:0CoA) | cytosol | 2.3.1.9 | WP_060818963.1 | -
KAT5: 3-ketoacyl-CoA thiolase | 3-Oxododecanoyl-CoA + Coenzyme A → Acetyl-CoA + Decanoyl-CoA (n-C10:0CoA) | cytosol | 2.3.1.9 | WP_060818963.1 | -
KAT6: 3-ketoacyl-CoA thiolase | 3-Oxotetradecanoyl-CoA + Coenzyme A → Acetyl-CoA + Dodecanoyl-CoA (n-C12:0CoA) | cytosol | 2.3.1.9 | WP_060818963.1 | -
KAT7: 3-ketoacyl-CoA thiolase | 3-Oxohexadecanoyl-CoA + Coenzyme A → Acetyl-CoA + Tetradecanoyl-CoA (n-C14:0CoA) | cytosol | 2.3.1.9 | WP_060818963.1 | -
NOX: NADH oxidase | H+ + Nicotinamide adenine dinucleotide - reduced + O2 → Hydrogen peroxide + Nicotinamide adenine dinucleotide | cytosol | 1.6.3.3 | WP_060817726.1 and WP_060857755.1 | -
PGM_1: Phosphoglycerate mutase | 3-Phospho-D-glycerate ⇌ D-Glycerate 2-phosphate | cytosol | 5.4.2.12 | WP_060817222.1 | -
PPGKr | D-Glucose 6-phosphate + H2O → D-Glucose + Phosphate | cytosol | 3.1.3.9 | WP_060818291.1 | -
SDPTAi: Succinyldiaminopimelate transaminase | L-Glutamate + N-Succinyl-2-L-amino-6-oxoheptanedioate → 2-Oxoglutarate + N-Succinyl-LL-2,6-diaminoheptanedioate | cytosol | 2.6.1.17 | WP_060819095.1 | -
XYLI2i: Xylose isomerase | D-Fructose → D-Glucose | cytosol | 5.3.1.5 | WP_060818343.1 | -